Biotin biosynthesis in Sulfuritalea hydrogenivorans sk43H

Class: Cofactor biosynthesis. Proteins placed by automatic annotation (unreviewed entries).

Sub-pathway: 7,8-diaminononanoate from 8-amino-7-oxononanoate (SAM route)
Step 1 of 1: adenosylmethionine--8-amino-7-oxononanoate transaminase (EC 2.6.1.62). Genes: bioA (SUTH_03183, W0SJP6)
  (8S)-8-amino-7-oxononanoate + S-adenosyl-L-methionine = S-adenosyl-4-methylsulfanyl-2-oxobutanoate + (7R,8S)-7,8-diammoniononanoate [RHEA:16861]

Sub-pathway: biotin from 7,8-diaminononanoate
Step 1 of 2: dethiobiotin synthase (EC 6.3.3.3). Genes: bioD (SUTH_03182, W0SJV8)
  (7R,8S)-7,8-diammoniononanoate + CO2 + ATP = (4R,5S)-dethiobiotin + ADP + phosphate + 3 H(+) [RHEA:15805]
Step 2 of 2: biotin synthase (EC 2.8.1.6). Genes: bioB (SUTH_00735, W0SCQ8)
  (4R,5S)-dethiobiotin + (sulfur carrier)-SH + 2 reduced [2Fe-2S]-[ferredoxin] + 2 S-adenosyl-L-methionine = (sulfur carrier)-H + biotin + 2 5'-deoxyadenosine + 2 L-methionine + 2 oxidized [2Fe-2S]-[ferredoxin] [RHEA:22060]

Not placed at a step:
Member: malonyl-[acyl-carrier protein] O-methyltransferase (EC 2.1.1.197). Genes: bioC (SUTH_00736, W0SBY9)
  malonyl-[ACP] + S-adenosyl-L-methionine = malonyl-[ACP] methyl ester + S-adenosyl-L-homocysteine [RHEA:17105]
Member: 8-amino-7-oxononanoate synthase (EC 2.3.1.47). Genes: SUTH_03184 (W0SJ05)
  6-carboxyhexanoyl-[ACP] + L-alanine + H(+) = (8S)-8-amino-7-oxononanoate + holo-[ACP] + CO2 [RHEA:42288]
